Sucrose metabolism in Rodentibacter genomosp. 2

Class: Glycan biosynthesis. Proteins placed by automatic annotation (unreviewed entries).

Other members. Genes: BKK55_00775 (A0A1V3JR07)
